Folate biosynthesis in Pyrococcus furiosus DSM 3638

Genome GCF_000007305.1 (Euryarchaeota); 4 of 9 orthologous groups present.

- FolE2, GTP cyclohydrolase II (COG1469; EC 3.5.4.16): PF_RS09255 (WP_011012972.1, 267 aa)
- NIF3, GTP cyclohydrolase II (COG0327; EC 3.5.4.16): PF_RS05355 (WP_011012202.1, 252 aa)
- PhoA, Alkaline phosphatase (COG1785; EC 3.1.3.1): PF_RS05045 (WP_011012141.1, 494 aa)
- FolP, Dihydropteroate synthase (COG0294; EC 2.5.1.15): PF_RS06485 (WP_011012440.1, 274 aa), PF_RS09805 (WP_011013083.1, 507 aa)
Not found in this genome: FolE (COG0302), FolB (COG1539), FolK (COG0801), FolC (COG0285), FolA (COG0262)
